Organism: Desulfovibrio intestinalis. Proteins placed by automatic annotation (unreviewed entries).

Sub-pathway: UMP from uracil
Step 1 of 1: uracil phosphoribosyltransferase (EC 2.4.2.9). Genes: upp (HNQ38_000831, A0A7W8C1K4)
  UMP + diphosphate = 5-phospho-alpha-D-ribose 1-diphosphate + uracil [RHEA:13017]

Pathway: UMP biosynthesis via salvage pathway (pyrimidine metabolism) in Desulfovibrio intestinalis.
